Organism: Davidia involucrata
Source: MapMan bin assignment (PLAZA 5.0)

Voltage-gated anion channel (8):
Dinv19917, Dinv34205, Dinv38667, Dinv41254, Dinv04054, Dinv24957, Dinv06514, Dinv26924

Outer membrane porin (1):
Dinv31976

Outer membrane porin (1):
Dinv40155

Outer membrane porin (2):
Dinv36066, Dinv26817

Outer membrane porin (1):
Dinv24752

Outer membrane porin (4):
Dinv14286, Dinv24084, Dinv25193, Dinv43930

MapMan bin: Solute transport > porins
Identifier: 24.4
Parent bin: Solute transport
Child terms with annotated genes: Solute transport > porins > voltage-gated anion channel (VDAC) (8); Solute transport > porins > outer membrane porin (OEP21) (1); Solute transport > porins > outer membrane porin (OEP23) (1); Solute transport > porins > outer membrane porin (OEP24) (2); Solute transport > porins > outer membrane porin (OEP37) (1); Solute transport > porins > outer membrane porin (OEP40) (4)
